EMBL GEMs Bacillus kribbensis DSM 17871: Valine, leucine, and isoleucine metabolism
Organism: Bacillus kribbensis DSM 17871
19 reactions and 17 genes.
The model file names no subsystems; reactions are grouped by the subsystem or pathway that their identifiers have in BiGG, VMH, KEGG or MetaCyc, so a group may be only a fragment of its pathway.

reaction | equation | compartment | EC | gene rule | PMID
3HBCOAHL: 3-hydroxyisobutyryl-CoA hydrolase | H2O + (S)-3-Hydroxyisobutyryl-CoA => Coenzyme A + H+ + 3-Hydroxy-2-methylpropanoate | cytosol | 3.1.2.4 | WP_035321800.1 | -
ACLS: Acetolactate synthase | H+ + 2 Pyruvate => (S)-2-Acetolactate + CO2 | cytosol | 2.2.1.6 | WP_026693741.1 and WP_026693742.1 | -
KARA1: Ketol-acid reductoisomerase (2,3-dihydroxy-3-methylbutanoate) | (R)-2,3-Dihydroxy-3-methylbutanoate + Nicotinamide adenine dinucleotide phosphate <=> (S)-2-Acetolactate + H+ + Nicotinamide adenine dinucleotide phosphate - reduced | cytosol | 1.1.1.86 | WP_081415865.1 | -
ACOADH2: Acyl CoA dehydrogenase  isobutyryl CoA | O2 + 2 Isobutyryl-CoA => 2 H2O + 2 2-Methylprop-2-enoyl-CoA | cytosol | 1.3.99.2 | WP_026694574.1 or WP_026695757.1 or WP_026695785.1 | -
DHAD1: Dihydroxy-acid dehydratase (2,3-dihydroxy-3-methylbutanoate) | (R)-2,3-Dihydroxy-3-methylbutanoate => 3-Methyl-2-oxobutanoate + H2O | cytosol | 4.2.1.9 | WP_026693075.1 | -
IPPS: 2-isopropylmalate synthase | 3-Methyl-2-oxobutanoate + Acetyl-CoA + H2O => 3-Carboxy-3-hydroxy-4-methylpentanoate + Coenzyme A + H+ | cytosol | 2.3.3.13 | WP_026693744.1 | -
IPPMIb: 2-isopropylmalate hydratase | 2-Isopropylmaleate + H2O <=> 3-Carboxy-3-hydroxy-4-methylpentanoate | cytosol | 4.2.1.33 | WP_026692718.1 or (WP_026692718.1 and WP_026692719.1) or (WP_026693746.1 and WP_026693747.1) | -
VALDHr: Valine dehydrogenase | H2O + Nicotinamide adenine dinucleotide + L-Valine <=> 3-Methyl-2-oxobutanoate + H+ + Nicotinamide adenine dinucleotide - reduced + Ammonium | cytosol | 1.4.1.23, 1.4.1.9 | WP_026694696.1 | -
VALTA: Valine transaminase | 2-Oxoglutarate + L-Valine <=> 3-Methyl-2-oxobutanoate + L-Glutamate | cytosol | 2.6.1.6 | WP_026694038.1 | -
ILETA: Isoleucine transaminase | 2-Oxoglutarate + L-Isoleucine <=> (S)-3-Methyl-2-oxopentanoate + L-Glutamate | cytosol | 2.6.1.42 | WP_026694038.1 | -
LEUTA: Leucine transaminase | 2-Oxoglutarate + L-Leucine <=> 4-Methyl-2-oxopentanoate + L-Glutamate | cytosol | 2.6.1.67 | WP_026694038.1 | -
LLEUDr: L leucine dehydrogenase | H2O + L-Leucine + Nicotinamide adenine dinucleotide <=> 4-Methyl-2-oxopentanoate + H+ + Nicotinamide adenine dinucleotide - reduced + Ammonium | cytosol | 1.4.1.9 | WP_026694696.1 | -
IPMD: 3-isopropylmalate dehydrogenase | 3-Carboxy-2-hydroxy-4-methylpentanoate + Nicotinamide adenine dinucleotide => 3-Carboxy-4-methyl-2-oxopentanoate + H+ + Nicotinamide adenine dinucleotide - reduced | cytosol | 1.1.1.85 | WP_026693745.1 | -
OMCDC: 2-Oxo-4-methyl-3-carboxypentanoate decarboxylation | 3-Carboxy-4-methyl-2-oxopentanoate + H+ => 4-Methyl-2-oxopentanoate + CO2 | cytosol | 1.1.1.85 | none (spontaneous) | -
IPPMIa: 3-isopropylmalate dehydratase | 3-Carboxy-2-hydroxy-4-methylpentanoate <=> 2-Isopropylmaleate + H2O | cytosol | 4.2.1.33 | WP_026692718.1 or (WP_026692718.1 and WP_026692719.1) or (WP_026693746.1 and WP_026693747.1) | -
THRD_L: L-threonine deaminase | L-Threonine => 2-Oxobutanoate + Ammonium | cytosol | 4.3.1.19 | WP_026694908.1 | -
ACHBS: 2-aceto-2-hydroxybutanoate synthase | 2-Oxobutanoate + H+ + Pyruvate => (S)-2-Aceto-2-hydroxybutanoate + CO2 | cytosol | 2.2.1.6 | WP_026693741.1 and WP_026693742.1 | -
KARA2: Ketol-acid reductoisomerase (2-Acetolactate) | (S)-2-Aceto-2-hydroxybutanoate + H+ + Nicotinamide adenine dinucleotide phosphate - reduced <=> (R)-2,3-Dihydroxy-3-methylpentanoate + Nicotinamide adenine dinucleotide phosphate | cytosol | 1.1.1.86 | WP_081415865.1 | -
DHAD2: Dihydroxy-acid dehydratase (2,3-dihydroxy-3-methylpentanoate) | (R)-2,3-Dihydroxy-3-methylpentanoate => (S)-3-Methyl-2-oxopentanoate + H2O | cytosol | 4.2.1.9 | WP_026693075.1 | -